L-phenylalanine degradation in Fonsecaea multimorphosa CBS 102226

Class: Amino-acid degradation. Proteins placed by automatic annotation (unreviewed entries).

Sub-pathway: acetoacetate and fumarate from L-phenylalanine
Step 6 of 6: fumarylacetoacetase (EC 3.7.1.2). Genes: Z520_11607 (A0A0D2GTF8), Z520_11969 (A0A0D2I546), Z520_09797 (A0A0D2IBA4), Z520_02824 (A0A0D2IW43), Z520_11440 (A0A0D2JHW0), Z520_10359 (A0A0D2JL74), Z520_09567 (A0A0D2JNF3), Z520_01977 (A0A0D2KYC3)
  4-fumarylacetoacetate + H2O = acetoacetate + fumarate + H(+) [RHEA:10244]

Not placed at a step:
Other members. Genes: Z520_09001 (A0A0D2GZU5), Z520_04696 (A0A0D2HB41), Z520_10360 (A0A0D2KBK2), Z520_09799 (A0A0D2KCL0), Z520_03701 (A0A0D2KCX7), Z520_09089 (A0A0D2KEQ2), Z520_01978 (A0A0D2KES6)
